# Protein biosynthesis > ribosome biogenesis > small ribosomal subunit (SSU) > SSU proteome > component RPS3a

Organism: Chlamydomonas reinhardtii
Source: MapMan bin assignment (PLAZA 5.0)

Genes assigned to this bin (1):
- CHLRE_13g568650v5 (ribosomal protein S3a)

Identifier: 17.1.3.1.4
Parent bin: Protein biosynthesis > ribosome biogenesis > small ribosomal subunit (SSU) > SSU proteome
